Protein modification > glycosylation > N-linked glycosylation > complex N-glycan maturation > class-II glucosidase II heterodimer > subunit alpha
Pisum sativum, MapMan bin assignment (PLAZA 5.0)

Identifier: 18.1.1.6.2.1
Parent bin: Protein modification > glycosylation > N-linked glycosylation > complex N-glycan maturation > class-II glucosidase II heterodimer

Genes assigned to this bin (1):
- Psat5g086880
